NADH dehydrogenase in Adhaeretor mobilis HG15A2

Genome GCF_007741515.1 (Planctomycetota); 10 of 15 orthologous groups present.

- NuoD, NADH:ubiquinone oxidoreductase 49 kD subunit (chain D) (COG0649; EC 7.1.1.2): HG15A2_RS09540 (WP_145059945.1, 401 aa)
  a ubiquinone + NADH + 5 H(+)(in) = a ubiquinol + NAD(+) + 4 H(+)(out)
- NuoK, NADH:ubiquinone oxidoreductase subunit 11 or 4L (chain K) (COG0713; EC 7.1.1.2): HG15A2_RS09525 (WP_218932440.1, 119 aa)
  a ubiquinone + NADH + 5 H(+)(in) = a ubiquinol + NAD(+) + 4 H(+)(out)
- NuoA, NADH:ubiquinone oxidoreductase subunit 3 (chain A) (COG0838; EC 7.1.1.2): HG15A2_RS09550 (WP_145059948.1, 228 aa)
  a ubiquinone + NADH + 5 H(+)(in) = a ubiquinol + NAD(+) + 4 H(+)(out)
- NuoJ, NADH:ubiquinone oxidoreductase subunit 6 (chain J) (COG0839; EC 7.1.1.2): HG15A2_RS09530 (WP_218932441.1, 202 aa)
  a ubiquinone + NADH + 5 H(+)(in) = a ubiquinol + NAD(+) + 4 H(+)(out)
- NuoC, NADH:ubiquinone oxidoreductase 27 kD subunit (chain C) (COG0852; EC 7.1.1.2): HG15A2_RS09545 (WP_145059947.1, 176 aa)
  a ubiquinone + NADH + 5 H(+)(in) = a ubiquinol + NAD(+) + 4 H(+)(out)
- NuoH, NADH:ubiquinone oxidoreductase subunit 1 (chain H) (COG1005; EC 7.1.1.2): HG15A2_RS09535 (WP_145059944.1, 429 aa)
  a ubiquinone + NADH + 5 H(+)(in) = a ubiquinol + NAD(+) + 4 H(+)(out)
- NuoN, NADH:ubiquinone oxidoreductase subunit 2 (chain N) (COG1007; EC 7.1.1.2): HG15A2_RS09510 (WP_145059940.1, 575 aa)
  a ubiquinone + NADH + 5 H(+)(in) = a ubiquinol + NAD(+) + 4 H(+)(out)
- NuoM, NADH:ubiquinone oxidoreductase subunit 4 (chain M) (COG1008; EC 7.1.1.2): HG15A2_RS09515 (WP_145059941.1, 634 aa), HG15A2_RS16955 (WP_145061612.1, 489 aa)
  a ubiquinone + NADH + 5 H(+)(in) = a ubiquinol + NAD(+) + 4 H(+)(out)
- NuoL, Membrane H+-translocase/NADH:ubiquinone oxidoreductase subunit 5 (chain L)/Multisubunit Na+/H+ antiporter, MnhA subunit (COG1009; EC 7.1.1.2): HG15A2_RS09520 (WP_145059942.1, 832 aa), HG15A2_RS16950 (WP_145061611.1, 464 aa)
  a ubiquinone + NADH + 5 H(+)(in) = a ubiquinol + NAD(+) + 4 H(+)(out)
- NuoI, Formate hydrogenlyase subunit 6/NADH:ubiquinone oxidoreductase 23 kD subunit (chain I) (COG1143; EC 7.1.1.2): HG15A2_RS09555 (WP_145059949.1, 182 aa), HG15A2_RS20830 (WP_145062952.1, 131 aa)
  a ubiquinone + NADH + 5 H(+)(in) = a ubiquinol + NAD(+) + 4 H(+)(out)
Not found in this genome: NuoB (COG0377), NuoG (COG1034), NuoF (COG1894), NuoE (COG1905), NDUFA12 (COG3761)
